One subsystem of EMBL GEMs Mucilaginibacter polytrichastri RG4 7, a genome-scale metabolic model of Mucilaginibacter polytrichastri RG4 7: 9 reactions and 12 genes.
The model file names no subsystems; reactions are grouped by the subsystem or pathway that their identifiers have in BiGG, VMH, KEGG or MetaCyc, so a group may be only a fragment of its pathway.

reaction | equation | compartment | EC | gene rule | PMID
D-serine dehydrogenase | NADP+ + D-Serine <=> 2-Aminomalonate semialdehyde + H+ + NADPH | cytosol | - | WP_074488118.1 | -
L-serine dehydrogenase | NADP+ + L-Serine <=> 2-Aminomalonate semialdehyde + H+ + NADPH | cytosol | 1.1.1.276 | WP_074488118.1 or WP_074491302.1 | -
Glycerate kinase | ATP + (R)-Glycerate => D-Glycerate 2-phosphate + ADP + H+ | cytosol | 2.7.1.31 | - | -
Phosphoglycerate dehydrogenase | 3-Phospho-D-glycerate + NAD+ => 3-Phosphohydroxypyruvate + H+ + NADH | cytosol | 1.1.1.95 | WP_074489489.1 or WP_074491228.1 or WP_074492685.1 or WP_074493311.1 | -
Phosphoserine transaminase | 3-Phosphohydroxypyruvate + L-Glutamate => 2-Oxoglutarate + O-Phospho-L-serine | cytosol | 2.6.1.52 | WP_074489306.1 | -
Phosphoserine phosphatase (L-serine) | H2O + O-Phospho-L-serine => Phosphate + L-Serine | cytosol | 3.1.3.3 | WP_074493915.1 | -
Glycine hydroxymethyltransferase, reversible | L-Serine + 5,6,7,8-Tetrahydrofolate <=> Glycine + H2O + 5,10-Methylenetetrahydrofolate | cytosol | 2.1.2.1 | WP_074492603.1 | -
Glycine C-acetyltransferase | Acetyl-CoA + Glycine <=> L-2-Amino-3-oxobutanoate + CoA | cytosol | 2.3.1.37 | WP_074489475.1 or WP_074490907.1 | -
L-serine deaminase | L-Serine => Ammonium + Pyruvate | cytosol | 4.3.1.19 | WP_074492651.1 | -

Subsystem: Glycine and Serine Metabolism